# Valine, leucine and isoleucine biosynthesis - Rodentibacter caecimuris
KEGG pathway rhey00290
Organism: Rodentibacter caecimuris (Prokaryotes > Bacteria > other Gammaproteobacteria > Rodentibacter)
The steps and any description are KEGG's general ones. This genome's genes are matched to them by orthology.
Class: Metabolism > Amino acid metabolism

Valine/isoleucine biosynthesis, pyruvate => valine / 2-oxobutanoate => isoleucine (module M00019, complete in this genome):
1. Pyruvate => (S)-2-Acetolactate. (S)-2-Acetolactate + CO2 <=> 2 Pyruvate (R00226, EC 2.2.1.6). Catalysed by acetolactate synthase I/II/III large subunit: FEE42_03010, FEE42_08495; acetolactate synthase I/III small subunit: ilvN (FEE42_03005); acetolactate synthase II small subunit: ilvM (FEE42_08500).
2. (S)-2-Acetolactate <=> 3-Hydroxy-3-methyl-2-oxobutanoic acid (R05071, EC 1.1.1.86). Catalysed by ketol-acid reductoisomerase: ilvC (FEE42_07985).
3. 3-Hydroxy-3-methyl-2-oxobutanoic acid <=> (R)-2,3-Dihydroxy-3-methylbutanoate. (R)-2,3-Dihydroxy-3-methylbutanoate + NADP+ <=> 3-Hydroxy-3-methyl-2-oxobutanoic acid + NADPH + H+ (R04440, EC 1.1.1.86). Catalysed by ketol-acid reductoisomerase: ilvC.
* Alternative to steps 2-3: (S)-2-Acetolactate => (R)-2,3-Dihydroxy-3-methylbutanoate. (R)-2,3-Dihydroxy-3-methylbutanoate + NADP+ <=> (S)-2-Acetolactate + NADPH + H+ (R04439, EC 1.1.1.86). Catalysed by ketol-acid reductoisomerase: ilvC.
4. (R)-2,3-Dihydroxy-3-methylbutanoate => 3-Methyl-2-oxobutanoic acid. (R)-2,3-Dihydroxy-3-methylbutanoate <=> 3-Methyl-2-oxobutanoic acid + H2O (R04441, EC 4.2.1.9). Catalysed by dihydroxy-acid dehydratase: ilvD (FEE42_08510).
5. 3-Methyl-2-oxobutanoic acid => L-Valine. L-Valine + 2-Oxoglutarate <=> 3-Methyl-2-oxobutanoic acid + L-Glutamate (R01214, EC 2.6.1.42). Catalysed by branched-chain amino acid aminotransferase: FEE42_03405.
6. New starting compound: 2-Oxobutanoate => (S)-2-Aceto-2-hydroxybutanoate. Pyruvate + 2-Oxobutanoate <=> (S)-2-Aceto-2-hydroxybutanoate + CO2 (R08648, EC 2.2.1.6). Catalysed by acetolactate synthase I/II/III large subunit: FEE42_03010, FEE42_08495; acetolactate synthase I/III small subunit: ilvN; acetolactate synthase II small subunit: ilvM.
7. (S)-2-Aceto-2-hydroxybutanoate <=> (R)-3-Hydroxy-3-methyl-2-oxopentanoate (R05069, EC 1.1.1.86). Catalysed by ketol-acid reductoisomerase: ilvC.
8. (R)-3-Hydroxy-3-methyl-2-oxopentanoate <=> (R)-2,3-Dihydroxy-3-methylpentanoate. (R)-2,3-Dihydroxy-3-methylpentanoate + NADP+ <=> (R)-3-Hydroxy-3-methyl-2-oxopentanoate + NADPH + H+ (R05068, EC 1.1.1.86). Catalysed by ketol-acid reductoisomerase: ilvC.
9. (R)-2,3-Dihydroxy-3-methylpentanoate => (S)-3-Methyl-2-oxopentanoic acid. (R)-2,3-Dihydroxy-3-methylpentanoate <=> (S)-3-Methyl-2-oxopentanoic acid + H2O (R05070, EC 4.2.1.9). Catalysed by dihydroxy-acid dehydratase: ilvD.
10. (S)-3-Methyl-2-oxopentanoic acid => L-Isoleucine. L-Isoleucine + 2-Oxoglutarate <=> (S)-3-Methyl-2-oxopentanoic acid + L-Glutamate (R02199, EC 2.6.1.42). Catalysed by branched-chain amino acid aminotransferase: FEE42_03405.

Leucine biosynthesis, 2-oxoisovalerate => 2-oxoisocaproate (module M00432, complete in this genome):
1. 3-Methyl-2-oxobutanoic acid + Acetyl-CoA => alpha-Isopropylmalate. alpha-Isopropylmalate + CoA <=> Acetyl-CoA + 3-Methyl-2-oxobutanoic acid + H2O (R01213, EC 2.3.3.13). Catalysed by 2-isopropylmalate synthase: leuA (FEE42_10810).
2. alpha-Isopropylmalate <=> (2R,3S)-3-Isopropylmalate. alpha-Isopropylmalate <=> 2-Isopropylmaleate + H2O (R03968, EC 4.2.1.33). Catalysed by 3-isopropylmalate/(R)-2-methylmalate dehydratase large subunit: leuC (FEE42_10795); 3-isopropylmalate/(R)-2-methylmalate dehydratase small subunit: leuD (FEE42_10790). Then: (2R,3S)-3-Isopropylmalate <=> 2-Isopropylmaleate + H2O (R04001, EC 4.2.1.33). Catalysed by 3-isopropylmalate/(R)-2-methylmalate dehydratase large subunit: leuC; 3-isopropylmalate/(R)-2-methylmalate dehydratase small subunit: leuD.
3. (2R,3S)-3-Isopropylmalate => 4-Methyl-2-oxopentanoate. (2R,3S)-3-Isopropylmalate + NAD+ <=> (2S)-2-Isopropyl-3-oxosuccinate + NADH + H+ (R04426, EC 1.1.1.85). Catalysed by 3-isopropylmalate dehydrogenase: leuB (FEE42_10800). Then: 4-Methyl-2-oxopentanoate + CO2 <=> (2S)-2-Isopropyl-3-oxosuccinate (R01652). Non-enzymatic.

Isoleucine biosynthesis, pyruvate => 2-oxobutanoate (module M00535, partly present):
1. Pyruvate => (R)-2-Methylmalate. Reaction R07399. No gene is listed for this step.
2. (R)-2-Methylmalate => 2-Methylmaleate. (R)-2-Methylmalate <=> 2-Methylmaleate + H2O (R03896, EC 4.2.1.35). Catalysed by 3-isopropylmalate/(R)-2-methylmalate dehydratase large subunit: leuC; 3-isopropylmalate/(R)-2-methylmalate dehydratase small subunit: leuD.
3. 2-Methylmaleate => D-erythro-3-Methylmalate. 2-Methylmaleate + H2O <=> D-erythro-3-Methylmalate (R03898, EC 4.2.1.35). Catalysed by 3-isopropylmalate/(R)-2-methylmalate dehydratase large subunit: leuC; 3-isopropylmalate/(R)-2-methylmalate dehydratase small subunit: leuD.
4. D-erythro-3-Methylmalate => 2-Oxobutanoate. 2-Oxobutanoate + CO2 + NADH + H+ <=> D-erythro-3-Methylmalate + NAD+ (R00994, EC 1.1.1.85). Catalysed by 3-isopropylmalate dehydrogenase: leuB.

Further reactions:
* L-Threonine => 2-Oxobutanoate. L-Threonine <=> 2-Oxobutanoate + Ammonia (R00996, EC 4.3.1.19). Catalysed by threonine dehydratase: ilvA (FEE42_08515).
* 3-Methyl-2-oxobutanoic acid <=> L-Valine. L-Valine + Pyruvate <=> 3-Methyl-2-oxobutanoic acid + L-Alanine (R01215, EC 2.6.1.66). Catalysed by alanine-synthesizing transaminase: FEE42_11130.
* L-Leucine <=> 4-Methyl-2-oxopentanoate. L-Leucine + 2-Oxoglutarate <=> 4-Methyl-2-oxopentanoate + L-Glutamate (R01090, EC 2.6.1.42). Catalysed by branched-chain amino acid aminotransferase: FEE42_03405.

Compounds on the reference map, across all species:
Pyruvate; Acetyl-CoA; 2-Oxobutanoate; L-Leucine; 3-Methyl-2-oxobutanoic acid; L-Valine; L-Threonine; 4-Methyl-2-oxopentanoate; L-Isoleucine; (S)-3-Methyl-2-oxopentanoic acid; 2-Methylmaleate; alpha-Isopropylmalate; (R)-2-Methylmalate; 2-Isopropylmaleate; 3-Hydroxy-3-methyl-2-oxobutanoic acid; (2S)-2-Isopropyl-3-oxosuccinate; (R)-2,3-Dihydroxy-3-methylbutanoate; (2R,3S)-3-Isopropylmalate; (S)-2-Aceto-2-hydroxybutanoate; (R)-2,3-Dihydroxy-3-methylpentanoate; (S)-2-Acetolactate; D-erythro-3-Methylmalate; (R)-3-Hydroxy-3-methyl-2-oxopentanoate

Modules complete in this genome:
* Valine/isoleucine biosynthesis, pyruvate => valine / 2-oxobutanoate => isoleucine (M00019)
* Isoleucine biosynthesis, threonine => 2-oxobutanoate => isoleucine (M00570)
* Leucine biosynthesis, 2-oxoisovalerate => 2-oxoisocaproate (M00432)

Related pathways:
* Glycine, serine and threonine metabolism; Valine, leucine and isoleucine degradation; Pyruvate metabolism
